Organism: Zea mays
Source: MapMan bin assignment (MapMan store resource 537)

Genes assigned to this bin (6):
LOC100281410, LOC100286321, LOC103632817, LOC103643033, LOC103646489, LOC103654559

MapMan bin: Solute transport > channels > copper cation channel (COPT)
Identifier: 24.3.12
Parent bin: Solute transport > channels
